CREB1 phosphorylation through the activation of Adenylate Cyclase

Organism: Sus scrofa
Source: Reactome R-SSC-442720; GO: chemical synaptic transmission (GO:0007268)

Inferred computationally, by protein orthology, from the curated human pathway; names of forms and residue numbers follow that pathway's proteins.

PMID: 19244110

Parent pathway: Post NMDA receptor activation events

Steps in order:

(1) cAMP binds PKA tetramer
Reaction: 4 cAMP + PKA tetramer -> PKA tetramer:4xcAMP
Location: cytosol
Where:
  cAMP = 3',5'-cyclic AMP(1-)
  PKA tetramer = complex of 2 PKA regulatory subunit, 2 PRKACA
  PKA regulatory subunit = any of PRKAR1A, PRKAR1B, PRKAR2A, PRKAR2B
  PKA tetramer:4xcAMP = complex of 4 cAMP, PKA tetramer
PMID: 16407073
Follows, from another pathway: Adenylate cyclase produces cAMP (in PKA activation)
Next: step 2

(2) cAMP induces dissociation of inactive PKA tetramers
Reaction: PKA tetramer:4xcAMP -> 2 PRKACA + cAMP:PKA regulatory subunit
Location: cytosol
Enzyme or catalyst: PKA tetramer:4xcAMP, cAMP binding (active unit: PKA regulatory subunit)
Where:
  cAMP:PKA regulatory subunit = complex of 2 PKA regulatory subunit, 4 cAMP
PMID: 16407073
Leads on, in another pathway, to: PKA phosphorylates NOS3 (eNOS) on serine-633 (in High laminar flow shear stress activates signaling by PIEZO1 and PECAM1:CDH5:KDR in endothelial cells); Phosphorylation of Aquaporin-2 by Protein Kinase A (PKA) (in Vasopressin regulates renal water homeostasis via Aquaporins)

Members (5): PRKACA, PRKAR1A, PRKAR1B, PRKAR2A, PRKAR2B